A KEGG organism pathway
Organism: Sporothrix schenckii (Eukaryotes > Fungi > Ascomycetes > Sordariomycetes)
Derived from the reference map by orthology, which does not show that the pathway is active here.

## Reaction sequence 1 (genes listed for only part of it)
(1) Glycine + NAD+ => ADP-5-ethyl-4-methylthiazole-2-carboxylate. NAD+ + Glycine + [Protein]-L-cysteine <=> ADP-5-ethyl-4-methylthiazole-2-carboxylate + Nicotinamide + [Protein]-dehydroalanine + 3 H2O (R10685, EC 2.4.2.60). Catalysed by cysteine-dependent adenosine diphosphate thiazole synthase: SPSK_07738.
(2) ADP-5-ethyl-4-methylthiazole-2-carboxylate => 2-(2-Carboxy-4-methylthiazol-5-yl)ethyl phosphate. Reaction R10711. No gene is listed for this step.
(3) New starting compound: Pyridoxal phosphate => 4-Amino-2-methyl-5-(phosphooxymethyl)pyrimidine. Reaction R10686. No gene is listed for this step.
(4) 4-Amino-2-methyl-5-(phosphooxymethyl)pyrimidine => 4-Amino-5-hydroxymethyl-2-methylpyrimidine diphosphate. ATP + 4-Amino-2-methyl-5-(phosphooxymethyl)pyrimidine <=> ADP + 4-Amino-5-hydroxymethyl-2-methylpyrimidine diphosphate (R04509, EC 2.7.4.7). Catalysed by hydroxymethylpyrimidine/phosphomethylpyrimidine kinase / thiaminase: SPSK_10761.
(5) 4-Amino-5-hydroxymethyl-2-methylpyrimidine diphosphate + 2-(2-Carboxy-4-methylthiazol-5-yl)ethyl phosphate => Thiamin monophosphate. 4-Amino-5-hydroxymethyl-2-methylpyrimidine diphosphate + 2-(2-Carboxy-4-methylthiazol-5-yl)ethyl phosphate <=> Thiamin monophosphate + Diphosphate + CO2 (R10712, EC 2.5.1.3). Catalysed by thiamine-phosphate diphosphorylase / hydroxyethylthiazole kinase: SPSK_02391.
(6) Thiamin monophosphate => Thiamine. Thiamin monophosphate + H2O <=> Thiamine + Orthophosphate (R02135, EC 3.1.3.1, 3.1.3.2). Catalysed by alkaline phosphatase: SPSK_07246; low molecular weight phosphotyrosine protein phosphatase: SPSK_09887.
(7) Thiamine => Thiamin diphosphate. ATP + Thiamine <=> AMP + Thiamin diphosphate (R00619, EC 2.7.6.2). Catalysed by thiamine pyrophosphokinase: SPSK_07733.

## Further reactions
  5-(2-Hydroxyethyl)-4-methylthiazole => 4-Methyl-5-(2-phosphooxyethyl)thiazole. ATP + 5-(2-Hydroxyethyl)-4-methylthiazole <=> ADP + 4-Methyl-5-(2-phosphooxyethyl)thiazole (R04448, EC 2.7.1.50). Catalysed by thiamine-phosphate diphosphorylase / hydroxyethylthiazole kinase: SPSK_02391.
  4-Amino-5-hydroxymethyl-2-methylpyrimidine => 4-Amino-2-methyl-5-(phosphooxymethyl)pyrimidine. ATP + 4-Amino-5-hydroxymethyl-2-methylpyrimidine <=> ADP + 4-Amino-2-methyl-5-(phosphooxymethyl)pyrimidine (R03471, EC 2.7.1.49). Catalysed by hydroxymethylpyrimidine/phosphomethylpyrimidine kinase / thiaminase: SPSK_10761.
  4-Amino-5-hydroxymethyl-2-methylpyrimidine diphosphate + 4-Methyl-5-(2-phosphooxyethyl)thiazole => Thiamin monophosphate. 4-Amino-5-hydroxymethyl-2-methylpyrimidine diphosphate + 4-Methyl-5-(2-phosphooxyethyl)thiazole <=> Diphosphate + Thiamin monophosphate (R03223, EC 2.5.1.3). Catalysed by thiamine-phosphate diphosphorylase / hydroxyethylthiazole kinase: SPSK_02391.
  Thiamin diphosphate => Thiamin triphosphate. Thiamin diphosphate + ADP <=> Thiamin triphosphate + AMP (R11319, EC 2.7.4.3). Catalysed by adenylate kinase: SPSK_00302.
  Thiamine => 4-Amino-5-hydroxymethyl-2-methylpyrimidine + 5-(2-Hydroxyethyl)-4-methylthiazole. Thiamine + H2O <=> 4-Amino-5-hydroxymethyl-2-methylpyrimidine + 5-(2-Hydroxyethyl)-4-methylthiazole + H+ (R02133, EC 3.5.99.2). Catalysed by hydroxymethylpyrimidine/phosphomethylpyrimidine kinase / thiaminase: SPSK_10761.
  4-Amino-5-aminomethyl-2-methylpyrimidine => 4-Amino-5-hydroxymethyl-2-methylpyrimidine. 4-Amino-5-aminomethyl-2-methylpyrimidine + H2O <=> 4-Amino-5-hydroxymethyl-2-methylpyrimidine + Ammonia (R09993, EC 3.5.99.2). Catalysed by hydroxymethylpyrimidine/phosphomethylpyrimidine kinase / thiaminase: SPSK_10761.
  [Enzyme]-cysteine + L-Cysteine => [Enzyme]-S-sulfanylcysteine. [Enzyme]-cysteine + L-Cysteine <=> [Enzyme]-S-sulfanylcysteine + L-Alanine (R07460, EC 2.8.1.7). Catalysed by cysteine desulfurase: SPSK_05109.

Name of this pathway: Thiamine metabolism - Sporothrix schenckii
KEGG pathway ssck00730
Class: Metabolism > Metabolism of cofactors and vitamins
